MapMan bin: Carbohydrate metabolism > sorbitol metabolism > sorbitol dehydrogenase
Species: Lolium perenne
Database: MapMan bin assignment (PLAZA 5.0)
Identifier: 3.5.2
Parent bin: Carbohydrate metabolism > sorbitol metabolism

Genes assigned to this bin (1):
- V3.Lp_chr7_0.1G4288
